PPIP5K1: predicted functional interactions
Reactome functional interaction network. Organism: Homo sapiens.

PPIP5K1 has a predicted functional interaction (classifier score) with CYLD (0.88).